Organism: Methanobacterium lacus AL-21, genome GCF_000191585.1 (Euryarchaeota); 1 of 8 orthologous groups of one pathway present.

- RpiA, Ribose 5-phosphate isomerase A (COG0120; EC 5.3.1.6): METBO_RS05125 (WP_013644616.1, 224 aa)
Not found in this genome: Zwf (COG0364), Pgl (COG0363), Gnd (COG0362), Rpe (COG0036), RpiB (COG0698), TktA (COG0021), TalB (COG0176)

Pathway or system: Pentose phosphate pathway.
